Organism: Maritimibacter harenae. Proteins placed by automatic annotation (unreviewed entries).

Sub-pathway: malonyl-CoA from acetyl-CoA
Step 1 of 1: biotin carboxylase (EC 6.3.4.14). Genes: accC (GQE99_06895, A0A845LY92)
  N(6)-biotinyl-L-lysyl-[protein] + hydrogencarbonate + ATP = N(6)-carboxybiotinyl-L-lysyl-[protein] + ADP + phosphate + H(+) [RHEA:13501]
Step 1 of 1: acetyl-CoA carboxytransferase (EC 2.1.3.15). Genes: accD (GQE99_11100, A0A845M2V7), accA (GQE99_10950, A0A845M7N8)
  N(6)-carboxybiotinyl-L-lysyl-[protein] + acetyl-CoA = N(6)-biotinyl-L-lysyl-[protein] + malonyl-CoA [RHEA:54728]

Pathway: malonyl-CoA biosynthesis (lipid metabolism) in Maritimibacter harenae.
